Redox homeostasis > thiol-based redox regulation > thioredoxin reductase activities > ferredoxin-dependent thioredoxin reductase (FTR) complex > subunit beta
Panicum hallii, MapMan bin assignment (PLAZA 5.0)

Identifier: 10.4.1.2.2
Parent bin: Redox homeostasis > thiol-based redox regulation > thioredoxin reductase activities > ferredoxin-dependent thioredoxin reductase (FTR) complex

Genes assigned to this bin (1):
- Pahal.4G290000
